Protein biosynthesis > ribosome biogenesis > large ribosomal subunit (LSU) > LSU processome > 60S ribosomal subunit cytoplasmic maturation > maturation factor (OLI2)
Sequoiadendron giganteum, MapMan bin assignment (PLAZA 5.0)

Identifier: 17.1.2.2.3.6
Parent bin: Protein biosynthesis > ribosome biogenesis > large ribosomal subunit (LSU) > LSU processome > 60S ribosomal subunit cytoplasmic maturation

Genes assigned to this bin (1):
- SEGI_08867
